Folate Metabolism in Vibrio natriegens NBRC 15636 = ATCC 14048 = DSM 759
Subsystem of model_VN_M9_vio-o2 (27410/group-assignment-2021-group_1_vibrio_natriegens_2021), a genome-scale metabolic model of Vibrio natriegens NBRC 15636 = ATCC 14048 = DSM 759. It holds 11 reactions and 14 genes.
The model file names no subsystems; reactions are grouped by the subsystem or pathway that their identifiers have in BiGG, VMH, KEGG or MetaCyc, so a group may be only a fragment of its pathway.

reaction | equation | compartment | EC | gene rule | PMID
Alkaline phosphatase  Dihydroneopterin | 2-Amino-4-hydroxy-6-(erythro-1,2,3-trihydroxypropyl)dihydropteridine triphosphate + 3 H2O → Dihydroneopterin + 2 H+ + 3 Phosphate | cytosol | 3.1.3.1 | WP_020334555.1 | -
Glycolaldehyde dehydrogenase | Glycolaldehyde + H2O + NAD+ → Glycolate + 2 H+ + NADH | cytosol | 1.2.1.21 | WP_020335441.1 | -
Aminomethyltransferase | 5-Formyltetrahydrofolate + H+ → H2O + 5,10-Methenyltetrahydrofolate | cytosol | 2.1.2.10 | WP_020333987.1 | -
Methenyltetrahydrofolate cyclohydrolase | H2O + 5,10-Methenyltetrahydrofolate ⇌ 10-Formyltetrahydrofolate + H+ | cytosol | 3.5.4.9 | WP_014231181.1 or WP_020334925.1 | -
Formyltetrahydrofolate deformylase | 10-Formyltetrahydrofolate + H2O → Formate + H+ + 5,6,7,8-Tetrahydrofolate | cytosol | 3.5.1.10 | WP_014231166.1 or WP_020335221.1 | -
Formate-tetrahydrofolate ligase | ATP + Formate + 5,6,7,8-Tetrahydrofolate → 10-Formyltetrahydrofolate + ADP + Phosphate | cytosol | 6.3.4.3 | WP_020334925.1 | -
Glycine Cleavage System | Glycine + NAD+ + 5,6,7,8-Tetrahydrofolate → CO2 + 5,10-Methylenetetrahydrofolate + NADH + Ammonium | cytosol | 2.1.2.10 | WP_020334947.1 or WP_020336079.1 or (WP_014232944.1 and WP_014234303.1 and WP_020334947.1) or (WP_014234303.1 and WP_020334947.1 and WP_020336079.1) or (WP_020334943.1 and WP_020334947.1 and WP_020336079.1) | -
Methylenetetrahydrofolate dehydrogenase (NADP) | 5,10-Methylenetetrahydrofolate + NADP+ ⇌ 5,10-Methenyltetrahydrofolate + NADPH | cytosol | 1.5.1.5 | WP_014231181.1 or WP_020334925.1 | -
Tetrahydrofolate aminomethyltransferase | H2O + 5,10-Methenyltetrahydrofolate → 5-Formyltetrahydrofolate + H+ | cytosol | 2.1.2.10 | WP_020333718.1 | -
5,10-methylenetetrahydrofolate reductase (NADH) | 2 H+ + 5,10-Methylenetetrahydrofolate + NADH → 5-Methyltetrahydrofolate + NAD+ | cytosol | 1.5.1.20 | WP_014233163.1 | -
5,10-methylenetetrahydrofolate reductase (NADH) | H+ + 5,10-Methylenetetrahydrofolate + NADH → 5-Methyltetrahydrofolate + NAD+ | cytosol | 1.5.1.20 | WP_014233163.1 | -